Organism: Arabidopsis thaliana
Source: MapMan bin assignment (MapMan store resource 532)

Genes assigned to this bin (2):
- DIN10 (Raffinose synthase family protein)
- SIP1

MapMan bin: Carbohydrate metabolism > oligosaccharide metabolism > galactinol-sucrose galactosyltransferase
Identifier: 3.4.2
Parent bin: Carbohydrate metabolism > oligosaccharide metabolism
